Glycerophospholipid metabolism - Lactobacillus mulieris
KEGG pathway lmul00564
Organism: Lactobacillus mulieris (Prokaryotes > Bacteria > Bacilli > Lactobacillus)
Genes are placed on KEGG's reference pathway by orthology. The organism may not use every step.
Only part of this genome's gene assignments is listed here.
Class: Metabolism > Lipid metabolism

Reactions:
* Phosphatidate => CDP-diacylglycerol. CTP + Phosphatidate <=> Diphosphate + CDP-diacylglycerol (R01799, EC 2.7.7.41). Catalysed by phosphatidate cytidylyltransferase: PUW59_05615.
* sn-Glycerol 3-phosphate <=> Glycerone phosphate. sn-Glycerol 3-phosphate + NAD+ <=> Glycerone phosphate + NADH + H+ (R00842, EC 1.1.1.94). Catalysed by glycerol-3-phosphate dehydrogenase (NAD(P)+): PUW59_06680.
* 1-Acyl-sn-glycerol 3-phosphate => Phosphatidate. Phosphatidate + CoA <=> 1-Acyl-sn-glycerol 3-phosphate + Acyl-CoA (R02241, EC 2.3.1.51). Catalysed by 1-acyl-sn-glycerol-3-phosphate acyltransferase: PUW59_05650.
* sn-Glycerol 3-phosphate <=> Glycerone phosphate. sn-Glycerol 3-phosphate + NADP+ <=> Glycerone phosphate + NADPH + H+ (R00844, EC 1.1.1.94). Catalysed by glycerol-3-phosphate dehydrogenase (NAD(P)+): PUW59_06680.
* sn-Glycerol 3-phosphate => CDP-glycerol. CTP + sn-Glycerol 3-phosphate <=> Diphosphate + CDP-glycerol (R00856, EC 2.7.7.39). Catalysed by glycerol-3-phosphate cytidylyltransferase: tagD (PUW59_01460).
* sn-Glycerol 3-phosphate => 1-Acyl-sn-glycerol 3-phosphate. Acyl phosphate + sn-Glycerol 3-phosphate <=> 1-Acyl-sn-glycerol 3-phosphate + Orthophosphate (R12241, EC 2.3.1.275). Catalysed by acyl phosphate:glycerol-3-phosphate acyltransferase: plsY (PUW59_04445), PUW59_08510.
* CDP-diacylglycerol => Phosphatidylglycerophosphate. CDP-diacylglycerol + sn-Glycerol 3-phosphate <=> CMP + Phosphatidylglycerophosphate (R01801, EC 2.7.8.5). Catalysed by CDP-diacylglycerol---glycerol-3-phosphate 3-phosphatidyltransferase: pgsA (PUW59_06745).
* Phosphatidylglycerophosphate => Phosphatidylglycerol. Phosphatidylglycerophosphate + H2O <=> Phosphatidylglycerol + Orthophosphate (R02029, EC 3.1.3.27). Catalysed by phosphatidylglycerophosphatase: PUW59_02400.
* Phosphatidylglycerol => Cardiolipin. 2 Phosphatidylglycerol <=> Cardiolipin + Glycerol (R07390, EC 2.7.8.-). Catalysed by cardiolipin synthase A/B: cls (PUW59_00660).
